# IL3RA
Organism: Canis lupus familiaris

Ligands in cell-cell communication lists:
1. IL3 (Interleukin-3): listed by ConnectomeDB2025; inferred from the human pair; PMID 11700046, 8649415, 9278420